# Taurine and hypotaurine metabolism - Microplitis demolitor
KEGG pathway mdl00430
Organism: Microplitis demolitor (Eukaryotes > Animals > Insects > Hymenoptera)
Projected from a reference pathway through KEGG orthologs, so not all of it need apply to this organism.
Class: Metabolism > Metabolism of other amino acids

## Reactions
L-Cysteine => 3-Sulfino-L-alanine. L-Cysteine + Oxygen <=> 3-Sulfino-L-alanine (R00893, EC 1.13.11.20). Catalysed by cysteine dioxygenase: 103580858.
L-Cysteate => Taurine. L-Cysteate <=> Taurine + CO2 (R01682, EC 4.1.1.15, 4.1.1.29). Catalysed by glutamate decarboxylase: Gad1 (103576362); sulfinoalanine decarboxylase / aspartate 1-decarboxylase: black (103577526), 103579430.
Taurine => 5-L-Glutamyl-taurine. (5-L-Glutamyl)-peptide + Taurine <=> Peptide + 5-L-Glutamyl-taurine (R01687, EC 2.3.2.2). Catalysed by gamma-glutamyltranspeptidase / glutathione hydrolase / leukotriene-C4 hydrolase: 103568475, 103568479, 103576893, 103576894.
3-Sulfino-L-alanine => Hypotaurine. 3-Sulfino-L-alanine <=> Hypotaurine + CO2 (R02466, EC 4.1.1.15, 4.1.1.29). Catalysed by glutamate decarboxylase: Gad1; sulfinoalanine decarboxylase / aspartate 1-decarboxylase: black, 103579430.
Cysteamine => Hypotaurine. Cysteamine + Oxygen <=> Hypotaurine (R02467, EC 1.13.11.19). Catalysed by cysteamine dioxygenase: 103573176.
